Organism: Geodermatophilus obscurus DSM 43160. Proteins placed by automatic annotation (unreviewed entries).

Sub-pathway: IMP from hypoxanthine
Step 1 of 1: hypoxanthine phosphoribosyltransferase (EC 2.4.2.8). Genes: Gobs_0615 (D2S795)
  IMP + diphosphate = hypoxanthine + 5-phospho-alpha-D-ribose 1-diphosphate [RHEA:17973]
  GMP + diphosphate = guanine + 5-phospho-alpha-D-ribose 1-diphosphate [RHEA:25424]

Pathway: IMP biosynthesis via salvage pathway (purine metabolism) in Geodermatophilus obscurus DSM 43160.
